Reactions with no subsystem in Parvimonas sp. KA00067 (metagenomic species pangenome msp_1245) (part 1 of 2)
Subsystem of Gut microbiome atlas model msp_1245, a genome-scale metabolic model of Parvimonas sp. KA00067 (metagenomic species pangenome msp_1245). It holds 364 reactions.

1. Triphosphate phosphohydrolase, EC 3.6.1.25, 3.6.1.1
   Phosphate + PPi => H2O + Triphosphate  (cytosol)

2. adenylate kinase (Inorganic triphosphate), EC 2.7.4.3
   AMP + H+ + Triphosphate <=> ADP + PPi  (cytosol)

3. Adenosine 3',5'-bisphosphate 3'(2')-phosphohydrolase, EC 3.1.3.7
   H2O + Adenosine 3-5-bisphosphate => Phosphate + AMP + H+  (cytosol)

4. 2,3-Diaminopropionate ammonia-lyase, EC 4.3.1.15
   H2O + H+ + 2,3-Diaminopropionate => 2 NH3 + Pyruvate  (cytosol)

5. Cystathionine L-homocysteine-lyase (deaminating), EC 4.4.1.8
   H2O + Cystathionine <=> NH3 + Pyruvate + Homocysteine  (cytosol)

6. pyruvate:[dihydrolipoyllysine-residue, EC 1.2.4.1
   Pyruvate + H+ + Lipoamide => CO2 + S-Acetyldihydrolipoamide  (cytosol)

7. Phosphoenolpyruvate:protein-L-histidine N-pros-phosphotransferase, EC 2.7.3.9
   Pyruvate + H+ + Protein N-pros-phosphohistidine => Phosphoenolpyruvate + Protein histidine  (cytosol)

8. CTP:pyruvate O2-phosphotransferase, EC 2.7.1.40
   Phosphoenolpyruvate + CDP => Pyruvate + CTP  (cytosol)

9. Hypothetical enzyme
   H2O + Pyruvate + Glyceraldehyde3-phosphate => Phosphate + CO2 + 1-Deoxy-D-xylulose  (cytosol)

10. thiazole synthesis from xylulose
   L-Tyrosine + L-Cysteine + 1-Deoxy-D-xylulose => H2O + CO2 + NH3 + Pyruvate + 2 H+ + 4-Methyl-5--2-hydroxyethyl-thiazole + 4-Hydroxy-benzylalcohol  (cytosol)

11. rxn90004, EC 2.7.1.40
   Pyruvate + dCTP <=> Phosphoenolpyruvate + dCDP  (cytosol)

12. UTP:pyruvate O2-phosphotransferase, EC 2.7.1.40
   UDP + Phosphoenolpyruvate => Pyruvate + UTP  (cytosol)

13. rxn90005, EC 2.7.1.40
   Pyruvate + TTP <=> Phosphoenolpyruvate + dTDP  (cytosol)

14. ITP:pyruvate O2-phosphotransferase, EC 2.7.1.40
   Phosphoenolpyruvate + IDP => Pyruvate + ITP  (cytosol)

15. ITP:D-fructose-6-phosphate 1-phosphotransferase, EC 2.7.1.11
   ITP + D-fructose-6-phosphate => IDP + D-fructose-1,6-bisphosphate  (cytosol)

16. adentylate kinase (ITP), EC 2.7.4.3
   AMP + ITP <=> ADP + IDP  (cytosol)

17. ITP:Sedoheptulose 7-phosphate 1-phosphotransferase, EC 2.7.1.11
   ITP + Sedoheptulose7-phosphate => IDP + Sedoheptulose 1,7-bisphosphate  (cytosol)

18. UTP:D-fructose-6-phosphate 1-phosphotransferase, EC 2.7.1.11
   UTP + D-fructose-6-phosphate => UDP + D-fructose-1,6-bisphosphate  (cytosol)

19. UTP:Sedoheptulose 7-phosphate 1-phosphotransferase, EC 2.7.1.11
   UTP + Sedoheptulose7-phosphate => UDP + Sedoheptulose 1,7-bisphosphate  (cytosol)

20. ribonucleoside-triphosphate reductase (UTP) (flavodoxin)
   UTP + flavodoxin (reduced) <=> H2O + dUTP + flavodoxin (oxidized)  (cytosol)

21. ribonucleoside-triphosphate reductase (ATP) (flavodoxin)
   ATP + flavodoxin (reduced) <=> H2O + dATP + flavodoxin (oxidized)  (cytosol)

22. rxn90003, EC 2.7.2.3
   H+ + dATP + 3-Phosphoglycerate <=> dADP + 1,3-Bisphospho-D-glycerate  (cytosol)

23. rxn90002, EC 2.7.2.3
   H+ + 3-Phosphoglycerate + dGTP <=> 1,3-Bisphospho-D-glycerate + dGDP  (cytosol)

24. Biomass_Bacteria
   54.613 H2O + 59.98 ATP + 0.001787 NAD + 4.5e-05 NADH + 0.000335 NADPH + 0.000112 NADP + 0.000168 CoA + 0.01128 NH3 + 0.000223 FAD + 0.000223 Pyridoxal phosphate + 0.000223 S-Adenosyl-L-methionine + 0.000279 Acetyl-CoA + 0.2557 L-Glutamate + 0.000223 Heme + 0.003008 Mn2+ + 0.5953 Glycine + 0.003008 Zn2+ + 0.4991 L-Alanine + 0.2091 GTP + 0.3334 L-Lysine + 0.2342 L-Aspartate + 0.000223 GSH + 0.00376 Sulfate + 0.2874 L-Arginine + 0.1298 CTP + 0.2557 L-Glutamine + 0.2097 L-Serine + 0.000223 TPP + 0.003008 Cu2+ + 0.1493 L-Methionine + 0.1401 UTP + 0.004512 Ca2+ + 0.05523 L-Tryptophan + 0.18 L-Phenylalanine + 0.134 L-Tyrosine + 3.1e-05 Malonyl-CoA + 9.8e-05 Succinyl-CoA + 0.08899 L-Cysteine + 0.000223 Tetrahydrofolate + 0.004512 Cl- + 0.4378 L-Leucine + 0.02481 dATP + 0.03327 Putrescine + 0.0921 L-Histidine + 0.000223 5-10-Methylenetetrahydrofolate + 0.2148 L-Proline + 0.2342 L-Asparagine + 0.003008 Co2+ + 0.4119 L-Valine + 0.2465 L-Threonine + 0.000223 10-Formyltetrahydrofolate + 0.000223 Chorismate + 0.000223 Riboflavin + 0.02561 dGTP + 0.007519 Mg + 0.006744 Spermidine + 0.2823 L-Isoleucine + 0.000223 5-Methyltetrahydrofolate + 0.02561 dCTP + 0.02481 TTP + 0.000223 Siroheme + 5.5e-05 Bactoprenyl diphosphate + 0.006767 Fe2+ + 0.006767 fe3 + 0.001345 two linked disacharide tripeptide murein units (uncrosslinked, middle of chain) + 0.000605 two disacharide linked murein units, tripeptide crosslinked tetrapeptide (A2pm->D-ala) (middle of chain) + 0.005381 two linked disacharide tetrapeptide murein units (uncrosslinked, middle of chain) + 0.005448 two disacharide linked murein units, tetrapeptide corsslinked tetrapeptide (A2pm->D-ala) (middle of chain) + 0.000673 three disacharide linked murein units (tetrapeptide crosslinked tetrapeptide (A2pm->D-ala) & tetrapeptide corsslinked tetrapeptide (A2pm->D-ala)) (middle of chain) => 59.81 ADP + 58.8062 Phosphate + 0.7498 PPi + 59.81 H+ + Biomass  (cytosol)

25. ribonucleoside-triphosphate reductase (CTP) (flavodoxin)
   CTP + flavodoxin (reduced) <=> H2O + dCTP + flavodoxin (oxidized)  (cytosol)

26. UDP-N-acetylglucosamine diphosphorylase, EC 2.7.7.23
   UTP + N-Acetyl-D-glucosamine1-phosphate <=> PPi + UDP-N-acetyl-D-galactosamine  (cytosol)

27. 4-hydroxy-benzyl-alcohol dehydrogenase
   NAD + 4-Hydroxy-benzylalcohol <=> NADH + H+ + p-Hydroxybenzaldehyde  (cytosol)

28. Enoyl-CoA hydratase/aldolase
   H2O + 4-Coumaroyl-CoA <=> Acetyl-CoA + p-Hydroxybenzaldehyde  (cytosol)

29. KAS8, EC 2.3.1.41
   14 NADPH + Acetyl-CoA + 20 H+ + 7 Malonyl-CoA => 6 H2O + 14 NADP + 8 CoA + 7 CO2 + Palmitate  (cytosol)

30. b-ketoacyl synthetase (n-C14:0), EC 2.3.1.41
   12 NADPH + Acetyl-CoA + 17 H+ + 6 Malonyl-CoA => 5 H2O + 12 NADP + 7 CoA + 6 CO2 + Myristic acid  (cytosol)

31. Spermidine acetyltransferase (N8), EC 2.3.1.57
   Acetyl-CoA + Spermidine => CoA + H+ + N8-Acetylspermidine  (cytosol)

32. Spermidine acetyltransferase (spermine), EC 2.3.1.57
   2 Acetyl-CoA + Spermine => 2 CoA + 2 H+ + N1,N12-Diacetylspermine  (cytosol)

33. b-ketoacyl synthetase (n-C18:0), EC 2.3.1.41
   16 NADPH + Acetyl-CoA + 23 H+ + 8 Malonyl-CoA => 7 H2O + 16 NADP + 9 CoA + 8 CO2 + ocdca  (cytosol)

34. b-ketoacyl synthetase (n-C18:1), EC 2.3.1.41
   15 NADPH + Acetyl-CoA + 22 H+ + 8 Malonyl-CoA => 7 H2O + 15 NADP + 9 CoA + 8 CO2 + octadecenoate  (cytosol)

35. b-ketoacyl synthetase (n-C16:1), EC 2.3.1.41
   13 NADPH + Acetyl-CoA + 19 H+ + 7 Malonyl-CoA => 6 H2O + 13 NADP + 8 CoA + 7 CO2 + hexadecenoate  (cytosol)

36. Acetyl-CoA:histone acetyltransferase, EC 2.3.1.48
   Acetyl-CoA + Histone-L-lysine => CoA + Acetylhistone  (cytosol)

37. 4-hydroxybenzoyl-CoA formation
   H2O + NAD + CoA + 4-Coumaroyl-CoA <=> NADH + Acetyl-CoA + H+ + 4-hydroxybenoyl-CoA  (cytosol)

38. 4-hydroxybenzoate formation
   H2O + 4-hydroxybenoyl-CoA <=> CoA + H+ + 4-Hydroxybenzoate  (cytosol)

39. CTP:D-fructose-6-phosphate 1-phosphotransferase, EC 2.7.1.11
   CTP + D-fructose-6-phosphate => CDP + D-fructose-1,6-bisphosphate  (cytosol)

40. CTP:Sedoheptulose 7-phosphate 1-phosphotransferase, EC 2.7.1.11
   CTP + Sedoheptulose7-phosphate => CDP + Sedoheptulose 1,7-bisphosphate  (cytosol)

41. CDP-diacylglycerol synthetase (n-C12:0), EC 2.7.7.41
   CTP + 1,2-didodecanoyl-sn-glycerol 3-phosphate <=> PPi + CDP-1,2-didodecanoylglycerol  (cytosol)

42. Phosphatidylglycerol synthase (n-C12:0), EC 2.7.8.5
   Glycerol-3-phosphate + CDP-1,2-didodecanoylglycerol <=> CMP + Phosphatidylglycerophosphate didodecanoyl  (cytosol)

43. CDP-diacylglycerol synthetase (n-C14:0), EC 2.7.7.41
   CTP + 1,2-ditetradecanoyl-sn-glycerol 3-phosphate <=> PPi + CDP-1,2-ditetradecanoylglycerol  (cytosol)

44. Phosphatidylglycerol synthase (n-C14:0), EC 2.7.8.5
   Glycerol-3-phosphate + CDP-1,2-ditetradecanoylglycerol <=> CMP + Phosphatidylglycerophosphate ditetradecanoyl  (cytosol)

45. CDP-diacylglycerol synthetase (n-C14:1), EC 2.7.7.41
   CTP + 1,2-ditetradec-7-enoyl-sn-glycerol 3-phosphate <=> PPi + CDP-1,2-ditetradec-7-enoylglycerol  (cytosol)

46. Phosphatidylglycerol synthase (n-C14:1), EC 2.7.8.5
   Glycerol-3-phosphate + CDP-1,2-ditetradec-7-enoylglycerol <=> CMP + Phosphatidylglycerophosphate ditetradec-7-enoyl  (cytosol)

47. CDP-diacylglycerol synthetase (n-C16:0), EC 2.7.7.41
   CTP + 1,2-dihexadecanoyl-sn-glycerol 3-phosphate <=> PPi + CDP-1,2-dihexadecanoylglycerol  (cytosol)

48. Phosphatidylglycerol synthase (n-C16:0), EC 2.7.8.5
   Glycerol-3-phosphate + CDP-1,2-dihexadecanoylglycerol => CMP + Phosphatidylglycerophosphate dihexadecanoyl  (cytosol)

49. CDP-diacylglycerol synthetase (n-C16:1), EC 2.7.7.41
   CTP + 1,2-dihexadec-9-enoyl-sn-glycerol 3-phosphate <=> PPi + CDP-1,2-dihexadec-9-enoylglycerol  (cytosol)

50. Phosphatidylglycerol synthase (n-C16:1), EC 2.7.8.5
   Glycerol-3-phosphate + CDP-1,2-dihexadec-9-enoylglycerol <=> CMP + Phosphatidylglycerophosphate dihexadec-9-enoyl  (cytosol)

51. CDP-diacylglycerol synthetase (n-C18:0), EC 2.7.7.41
   CTP + 1,2-dioctadecanoyl-sn-glycerol 3-phosphate <=> PPi + CDP-1,2-dioctadecanoylglycerol  (cytosol)

52. Phosphatidylglycerol synthase (n-C18:0), EC 2.7.8.5
   Glycerol-3-phosphate + CDP-1,2-dioctadecanoylglycerol <=> CMP + Phosphatidylglycerophosphate dioctadecanoyl  (cytosol)

53. CDP-diacylglycerol synthetase (n-C18:1), EC 2.7.7.41
   CTP + 1,2-dioctadec-11-enoyl-sn-glycerol 3-phosphate <=> PPi + CDP-1,2-dioctadec-11-enoylglycerol  (cytosol)

54. Phosphatidylglycerol synthase (n-C18:1), EC 2.7.8.5
   Glycerol-3-phosphate + CDP-1,2-dioctadec-11-enoylglycerol <=> CMP + Phosphatidylglycerophosphate dioctadec-11-enoyl  (cytosol)

55. mevalonate kinase (ctp), EC 2.7.1.36
   CTP + Mevalonic acid => CDP + 5-phosphomevalonate  (cytosol)

56. phosphopantothenate-cysteine ligase, EC 6.3.2.5
   CTP + L-Cysteine + 4-phosphopantothenate => Phosphate + H+ + CDP + (R)-4'-Phosphopantothenoyl-L-cysteine  (cytosol)

57. isoheptadecanoyl-phosphatidate cytidylyltransferase, EC 2.7.7.41
   CTP + 1,2-diisoheptadecanoyl-sn-glycerol 3-phosphate <=> PPi + CDP-1,2-diisoheptadecanoylglycerol  (cytosol)

58. isoheptadecanoyl-CDPdiacylglycerol:sn-glycerol-3-phosphate 3-phosphatidyltransferase, EC 2.7.8.5
   Glycerol-3-phosphate + CDP-1,2-diisoheptadecanoylglycerol => CMP + Diisoheptadecanoylphosphatidylglycerophosphate  (cytosol)

59. anteisoheptadecanoyl-phosphatidate cytidylyltransferase, EC 2.7.7.41
   CTP + 1,2-dianteisoheptadecanoyl-sn-glycerol 3-phosphate <=> PPi + CDP-1,2-dianteisoheptadecanoylglycerol  (cytosol)

60. anteisoheptadecanoyl-CDPdiacylglycerol:sn-glycerol-3-phosphate 3-phosphatidyltransferase, EC 2.7.8.5
   Glycerol-3-phosphate + CDP-1,2-dianteisoheptadecanoylglycerol => CMP + Dianteisoheptadecanoylphosphatidylglycerophosphate  (cytosol)

61. isotetradecanoyl-phosphatidate cytidylyltransferase, EC 2.7.7.41
   CTP + 1,2-diisotetradecanoyl-sn-glycerol 3-phosphate <=> PPi + CDP-1,2-diisotetradecanoylglycerol  (cytosol)

62. isotetradecanoyl-CDPdiacylglycerol:sn-glycerol-3-phosphate 3-phosphatidyltransferase, EC 2.7.8.5
   Glycerol-3-phosphate + CDP-1,2-diisotetradecanoylglycerol => CMP + Diisotetradecanoylphosphatidylglycerophosphate  (cytosol)

63. isopentadecanoyl-phosphatidate cytidylyltransferase, EC 2.7.7.41
   CTP + 1,2-diisopentadecanoyl-sn-glycerol 3-phosphate <=> PPi + CDP-1,2-diisopentadecanoylglycerol  (cytosol)

64. isopentadecanoyl-CDPdiacylglycerol:sn-glycerol-3-phosphate 3-phosphatidyltransferase, EC 2.7.8.5
   Glycerol-3-phosphate + CDP-1,2-diisopentadecanoylglycerol => CMP + Diisopentadecanoylphosphatidylglycerophosphate  (cytosol)

65. anteisopentadecanoyl-phosphatidate cytidylyltransferase, EC 2.7.7.41
   CTP + 1,2-dianteisopentadecanoyl-sn-glycerol 3-phosphate <=> PPi + CDP-1,2-dianteisopentadecanoylglycerol  (cytosol)

66. anteisopentadecanoyl-CDPdiacylglycerol:sn-glycerol-3-phosphate 3-phosphatidyltransferase, EC 2.7.8.5
   Glycerol-3-phosphate + CDP-1,2-dianteisopentadecanoylglycerol => CMP + Dianteisopentadecanoylphosphatidylglycerophosphate  (cytosol)

67. isohexadecanoyl-phosphatidate cytidylyltransferase, EC 2.7.7.41
   CTP + 1,2-diisohexadecanoyl-sn-glycerol 3-phosphate <=> PPi + CDP-1,2-diisohexadecanoylglycerol  (cytosol)

68. isohexadecanoyl-CDPdiacylglycerol:sn-glycerol-3-phosphate 3-phosphatidyltransferase, EC 2.7.8.5
   Glycerol-3-phosphate + CDP-1,2-diisohexadecanoylglycerol => CMP + Diisohexadecanoylphosphatidylglycerophosphate  (cytosol)

69. D-Mannose-6-phosphate ketol-isomerase, EC 5.3.1.8
   D-mannose-6-phosphate <=> D-fructose-6-phosphate  (cytosol)

70. Pyrophosphate:D-fructose-6-phosphate 1-phosphotransferase, EC 2.7.1.90
   PPi + D-fructose-6-phosphate => Phosphate + H+ + D-fructose-1,6-bisphosphate  (cytosol)

71. D-Glucose-6-phosphate ketol-isomerase, EC 5.3.1.9
   D-glucose-6-phosphate <=> D-fructose-6-phosphate  (cytosol)

72. 6-Phospho-beta-D-glucosyl-(1,4)-D-gluxose glucohydrolase, EC 3.2.1.86
   H2O + cellobiose 6-phoshate => D-Glucose + D-glucose-6-phosphate  (cytosol)

73. Glucokinase, EC 2.7.1.2
   ATP + D-Glucose => ADP + beta-D-Glucose 6-phosphate  (cytosol)

74. Glycerophosphodiester glycerophosphohydrolase, EC 3.1.4.46
   H2O + Glycerophosphodiester => Alcohol + Glycerol-3-phosphate  (cytosol)

75. thiol-containing-reductant:hydroperoxide oxidoreductase, EC 1.11.1.15
   H2O + Alcohol + R-S-S-R => 2 RSH + ROOH  (cytosol)

76. thiol-containing-reductant:hydroperoxide oxidoreductase, EC 1.11.1.15
   2 RSH + ROOH <=> H2O + ROH + R-S-S-R  (cytosol)

77. G3POA_BS, EC 2.3.1.15
   Glycerol-3-phosphate + 0.1 Palmitoyl-CoA + 0.03 strcoa + 0.03 Myristoyl-CoA + 0.07 fa11coa + 0.17 fa12coa + 0.01 fa1coa + 0.2 fa3coa + 0.34 fa4coa + 0.05 fa6coa <=> CoA + 0.01 1ag3p_BS  (cytosol)

78. glycerol-3-phosphate O-acyltransferase, EC 2.3.1.15
   Glycerol-3-phosphate + 0.1 Palmitoyl-CoA + 0.03 strcoa + 0.03 Myristoyl-CoA + 0.07 Iso-C17:0 CoA + 0.17 Anteiso-C17:0 CoA + 0.01 Iso-C14:0 CoA + 0.2 Iso-C15:0 CoA + 0.34 Anteiso-C15:0 CoA + 0.05 Iso-C16:0 CoA <=> CoA + 0.01 1ag3p_BS  (cytosol)

79. glycerol-3-phosphate acyltransferase (C12:0), EC 2.3.1.15
   Glycerol-3-phosphate + Dodecanoyl-ACP => ACP + 1-dodecanoyl-sn-glycerol 3-phosphate  (cytosol)

80. tetradecanoyl-ACP:[acyl-carrier-protein] transferase, EC 2.3.1.1
   CoA + Myristoyl-ACP <=> Myristoyl-CoA + ACP  (cytosol)

81. myristoyl-glycerol-3-phosphate O-acyltransferase, EC 2.3.1.15
   Glycerol-3-phosphate + Myristoyl-CoA => CoA + 1-tetradecanoyl-sn-glycerol 3-phosphate  (cytosol)

82. 1-tetradecanoyl-sn-glycerol 3-phosphate O-acyltransferase (n-C14:0), EC 2.3.1.51
   Myristoyl-ACP + 1-tetradecanoyl-sn-glycerol 3-phosphate => ACP + 1,2-ditetradecanoyl-sn-glycerol 3-phosphate  (cytosol)

83. 1-tetradec-7-enoyl-sn-glycerol 3-phosphate O-acyltransferase (n-C14:1), EC 2.3.1.51
   Tetradecenoyl-ACP + 1-tetradec-7-enoyl-sn-glycerol 3-phosphate <=> ACP + 1,2-ditetradec-7-enoyl-sn-glycerol 3-phosphate  (cytosol)

84. 1-octadec-7-enoyl-sn-glycerol 3-phosphate O-acyltransferase (n-C18:1), EC 2.3.1.51
   Octadecenoyl-ACP + 1-octadec-11-enoyl-sn-glycerol 3-phosphate <=> ACP + 1,2-dioctadec-11-enoyl-sn-glycerol 3-phosphate  (cytosol)

85. glycerol-3-phosphate acyltransferase (C14:1), EC 2.3.1.15
   Glycerol-3-phosphate + Tetradecenoyl-ACP <=> ACP + 1-tetradec-7-enoyl-sn-glycerol 3-phosphate  (cytosol)

86. glycerol-3-phosphate acyltransferase (C18:1), EC 2.3.1.15
   Glycerol-3-phosphate + Octadecenoyl-ACP <=> ACP + 1-octadec-11-enoyl-sn-glycerol 3-phosphate  (cytosol)

87. b-ketoacyl synthetase (Iso-C13:0), EC 2.3.1.41
   6 NADPH + 9 H+ + 3 Malonyl-acyl-carrierprotein- + Iso-C7:0 ACP <=> 3 H2O + 6 NADP + 3 CO2 + 3 ACP + Iso-C13:0 ACP  (cytosol)

88. b-ketoacyl synthetase (Iso-C14:0), EC 2.3.1.41
   8 NADPH + 12 H+ + 4 Malonyl-acyl-carrierprotein- + Iso-C6:0 ACP <=> 4 H2O + 8 NADP + 4 CO2 + 4 ACP + Iso-C14:0 ACP  (cytosol)

89. b-ketoacyl synthetase (Iso-C15:0), EC 2.3.1.41
   8 NADPH + 12 H+ + 4 Malonyl-acyl-carrierprotein- + Iso-C7:0 ACP <=> 4 H2O + 8 NADP + 4 CO2 + 4 ACP + iso-C15:0 ACP  (cytosol)

90. b-ketoacyl synthetase (C15:0), EC 2.3.1.41
   10 NADPH + 15 H+ + 5 Malonyl-acyl-carrierprotein- + Fatty Acid (n-C5:0 ACP) <=> 5 H2O + 10 NADP + 5 CO2 + 5 ACP + pentadecanoyl-ACP (n-C15:0ACP)  (cytosol)

91. b-ketoacyl synthetase (Iso-C16:0), EC 2.3.1.41
   10 NADPH + 15 H+ + 5 Malonyl-acyl-carrierprotein- + Iso-C6:0 ACP <=> 5 H2O + 10 NADP + 5 CO2 + 5 ACP + Iso-C16:0 ACP  (cytosol)

92. b-ketoacyl synthetase (Iso-C17:0), EC 2.3.1.41
   10 NADPH + 15 H+ + 5 Malonyl-acyl-carrierprotein- + Iso-C7:0 ACP <=> 5 H2O + 10 NADP + 5 CO2 + 5 ACP + Iso-C17:0 ACP  (cytosol)

93. b-ketoacyl synthetase (C17:0), EC 2.3.1.41
   12 NADPH + 18 H+ + 6 Malonyl-acyl-carrierprotein- + Fatty Acid (n-C5:0 ACP) <=> 6 H2O + 12 NADP + 6 CO2 + 6 ACP + heptadecanoyl-ACP (n-C17:0ACP)  (cytosol)

94. Lysophospholipase L1 (2-acylglycerophosphotidate, n-C18:1) (periplasm), EC 3.1.1.5
   H2O + 1-octadec-11-enoyl-sn-glycerol 3-phosphate => H+ + Glycerol-3-phosphate + octadecenoate  (cytosol)

95. glycerol-3-phosphate acyltransferase (C14:0), EC 2.3.1.15
   Glycerol-3-phosphate + Myristoyl-ACP => ACP + 1-tetradecanoyl-sn-glycerol 3-phosphate  (cytosol)

96. Lysophospholipase L1 (2-acylglycerophosphotidate, n-C14:0) (periplasm), EC 3.1.1.5
   H2O + 1-tetradecanoyl-sn-glycerol 3-phosphate => H+ + Glycerol-3-phosphate + Myristic acid  (cytosol)

97. glycerol-3-phosphate acyltransferase (C16:0), EC 2.3.1.15
   Glycerol-3-phosphate + Palmitoyl-ACP => ACP + 1-hexadecanoyl-sn-glycerol 3-phosphate  (cytosol)

98. 1-hexadecanoyl-sn-glycerol 3-phosphate O-acyltransferase (n-C16:0), EC 2.3.1.51
   Palmitoyl-ACP + 1-hexadecanoyl-sn-glycerol 3-phosphate => ACP + 1,2-dihexadecanoyl-sn-glycerol 3-phosphate  (cytosol)

99. Lysophospholipase L1 (2-acylglycerophosphotidate, n-C16:0) (periplasm), EC 3.1.1.5
   H2O + 1-hexadecanoyl-sn-glycerol 3-phosphate => H+ + Glycerol-3-phosphate + Palmitate  (cytosol)

100. glycerol-3-phosphate acyltransferase (C16:1), EC 2.3.1.15
   Glycerol-3-phosphate + Hexadecenoyl-ACP => ACP + 1-hexadec-9-enoyl-sn-glycerol 3-phosphate  (cytosol)

101. 1-hexadec-7-enoyl-sn-glycerol 3-phosphate O-acyltransferase (n-C16:1), EC 2.3.1.51
   Hexadecenoyl-ACP + 1-hexadec-9-enoyl-sn-glycerol 3-phosphate => ACP + 1,2-dihexadec-9-enoyl-sn-glycerol 3-phosphate  (cytosol)

102. Lysophospholipase L1 (2-acylglycerophosphotidate, n-C16:1) (periplasm), EC 3.1.1.5
   H2O + 1-hexadec-9-enoyl-sn-glycerol 3-phosphate => H+ + Glycerol-3-phosphate + hexadecenoate  (cytosol)

103. glycerol-3-phosphate acyltransferase (C18:0), EC 2.3.1.15
   Glycerol-3-phosphate + Octadecanoyl-ACP => ACP + 1-octadecanoyl-sn-glycerol 3-phosphate  (cytosol)

104. 1-octadecanoyl-sn-glycerol 3-phosphate O-acyltransferase (n-C18:0), EC 2.3.1.51
   Octadecanoyl-ACP + 1-octadecanoyl-sn-glycerol 3-phosphate => ACP + 1,2-dioctadecanoyl-sn-glycerol 3-phosphate  (cytosol)

105. Lysophospholipase L1 (2-acylglycerophosphotidate, n-C18:0) (periplasm), EC 3.1.1.5
   H2O + 1-octadecanoyl-sn-glycerol 3-phosphate => H+ + Glycerol-3-phosphate + ocdca  (cytosol)

106. palmitoyl-glycerol-3-phosphate O-acyltransferase, EC 2.3.1.15
   Glycerol-3-phosphate + Palmitoyl-CoA => CoA + 1-hexadecanoyl-sn-glycerol 3-phosphate  (cytosol)

107. palmitoyl-1-acylglycerol-3-phosphate O-acyltransferase, EC 2.3.1.51
   Palmitoyl-CoA + 1-hexadecanoyl-sn-glycerol 3-phosphate => CoA + 1,2-dihexadecanoyl-sn-glycerol 3-phosphate  (cytosol)

108. isoheptadecanoyl-glycerol-3-phosphate O-acyltransferase, EC 2.3.1.15
   Glycerol-3-phosphate + fa11coa => CoA + 1-isoheptadecanoyl-sn-glycerol 3-phosphate  (cytosol)

109. isoheptadecanoyl-1-acylglycerol-3-phosphate O-acyltransferase, EC 2.3.1.51
   fa11coa + 1-isoheptadecanoyl-sn-glycerol 3-phosphate => CoA + 1,2-diisoheptadecanoyl-sn-glycerol 3-phosphate  (cytosol)

110. anteisoheptadecanoyl-glycerol-3-phosphate O-acyltransferase, EC 2.3.1.15
   Glycerol-3-phosphate + fa12coa => CoA + 1-anteisoheptadecanoyl-sn-glycerol 3-phosphate  (cytosol)

111. anteisoheptadecanoyl-1-acylglycerol-3-phosphate O-acyltransferase, EC 2.3.1.51
   fa12coa + 1-anteisoheptadecanoyl-sn-glycerol 3-phosphate => CoA + 1,2-dianteisoheptadecanoyl-sn-glycerol 3-phosphate  (cytosol)

112. isotetradecanoyl-glycerol-3-phosphate O-acyltransferase, EC 2.3.1.15
   Glycerol-3-phosphate + fa1coa => CoA + 1-isotetradecanoyl-sn-glycerol 3-phosphate  (cytosol)

113. isotetradecanoyl-1-acylglycerol-3-phosphate O-acyltransferase, EC 2.3.1.51
   fa1coa + 1-isotetradecanoyl-sn-glycerol 3-phosphate => CoA + 1,2-diisotetradecanoyl-sn-glycerol 3-phosphate  (cytosol)

114. isopentadecanoyl-glycerol-3-phosphate O-acyltransferase, EC 2.3.1.15
   Glycerol-3-phosphate + fa3coa => CoA + 1-isopentadecanoyl-sn-glycerol 3-phosphate  (cytosol)

115. isopentadecanoyl-1-acylglycerol-3-phosphate O-acyltransferase, EC 2.3.1.51
   fa3coa + 1-isopentadecanoyl-sn-glycerol 3-phosphate => CoA + 1,2-diisopentadecanoyl-sn-glycerol 3-phosphate  (cytosol)

116. anteisopentadecanoyl-glycerol-3-phosphate O-acyltransferase, EC 2.3.1.15
   Glycerol-3-phosphate + fa4coa => CoA + 1-anteisopentadecanoyl-sn-glycerol 3-phosphate  (cytosol)

117. anteisopentadecanoyl-1-acylglycerol-3-phosphate O-acyltransferase, EC 2.3.1.51
   fa4coa + 1-anteisopentadecanoyl-sn-glycerol 3-phosphate => CoA + 1,2-dianteisopentadecanoyl-sn-glycerol 3-phosphate  (cytosol)

118. isohexadecanoyl-glycerol-3-phosphate O-acyltransferase, EC 2.3.1.15
   Glycerol-3-phosphate + fa6coa => CoA + 1-isohexadecanoyl-sn-glycerol 3-phosphate  (cytosol)

119. isohexadecanoyl-1-acylglycerol-3-phosphate O-acyltransferase, EC 2.3.1.51
   fa6coa + 1-isohexadecanoyl-sn-glycerol 3-phosphate => CoA + 1,2-diisohexadecanoyl-sn-glycerol 3-phosphate  (cytosol)

120. stearoyl-1-acylglycerol-3-phosphate O-acyltransferase, EC 2.3.1.51
   strcoa + 1-octadecanoyl-sn-glycerol 3-phosphate => CoA + 1,2-dioctadecanoyl-sn-glycerol 3-phosphate  (cytosol)

121. myristoyl-1-acylglycerol-3-phosphate O-acyltransferase, EC 2.3.1.51
   Myristoyl-CoA + 1-tetradecanoyl-sn-glycerol 3-phosphate => CoA + 1,2-ditetradecanoyl-sn-glycerol 3-phosphate  (cytosol)

122. Lysophospholipase L1 (2-acylglycerophosphotidate, n-C14:1) (periplasm), EC 3.1.1.5
   H2O + 1-tetradec-7-enoyl-sn-glycerol 3-phosphate => H+ + Glycerol-3-phosphate + tetradecenoate  (cytosol)

123. 1-tetradecanoyl-sn-glycerol 3-phosphate O-acyltransferase (n-C12:0), EC 2.3.1.51
   Dodecanoyl-ACP + 1-dodecanoyl-sn-glycerol 3-phosphate => ACP + 1,2-didodecanoyl-sn-glycerol 3-phosphate  (cytosol)

124. Lysophospholipase L1 (2-acylglycerophosphotidate, n-C12:0) (periplasm), EC 3.1.1.5
   H2O + 1-dodecanoyl-sn-glycerol 3-phosphate => H+ + Glycerol-3-phosphate + ddca  (cytosol)

125. sn-Glycero-3-phospho-1-inositol glycerophosphohydrolase, EC 3.1.4.44, 3.1.4.46
   H2O + sn-glycero-3-Phospho-1-inositol => Glycerol-3-phosphate + L-Inositol  (cytosol)

126. S-(5-deoxy-D-ribos-5-yl)-L-homocysteine homocysteine-lyase, EC 4.4.1.21
   H2O + S-Ribosylhomocysteine => D-Ribose + Homocysteine  (cytosol)

127. citrate hydro-lyase, EC 4.2.1.3
   Citrate <=> Isocitrate  (cytosol)

128. Lactose 6-phosphate galactohydrolase, EC 3.2.1.23
   H2O + Lactose-6-phosphate => Phosphate + H+ + LACT  (cytosol)

129. Lactose galactohydrolase, EC 3.2.1.108, 3.2.1.23
   H2O + LACT => D-Glucose + Galactose  (cytosol)

130. butanoate:NAD+ delta2-oxidoreductase, EC 1.3.1.31
   NADH + H+ + 2-Butenoate => NAD + Butyrate  (cytosol)

131. 3-Hydroxy-2-methylpropanoate:NAD+ oxidoreductase, EC 1.1.1.31, 1.1.1.35
   NADH + H+ + 3-Oxo-2-methylpropanoate => NAD + 3-Hydroxyisobutyrate  (cytosol)

132. Pyrimidine-nucleoside:orthophosphate alpha-D-ribosyltransferase, EC 2.4.2.2
   Phosphate + N-D-Ribosylpyrimidine <=> Pyrimidine + Ribose 1-phosphate  (cytosol)

133. Purine nucleoside:orthophosphate ribosyltransferase, EC 2.4.2.1
   Phosphate + H+ + Nebularine <=> Purine + Ribose 1-phosphate  (cytosol)

134. O-Succinyl-L-homoserine succinate-lyase (adding cysteine), EC 2.5.1.48, 4.2.99.9
   Succinate + Cystathionine <=> L-Cysteine + O-Succinyl-L-homoserine  (cytosol)

135. 2-Acyl-sn-glycero-3-phosphocholine acylhydrolase, EC 3.1.1.5
   H2O + 3-Lysolecithin => Carboxylic acid + H+ + Glycerophosphocholine  (cytosol)

136. (R)-10-Hydroxystearate 10-hydro-lyase, EC 4.2.1.53
   H2O + Oleate => (R)-10-Hydroxystearate  (cytosol)

137. D-O-Phosphoserine phosphohydrolase, EC 3.1.3.3
   H2O + D-O-Phosphoserine => Phosphate + H+ + D-Serine  (cytosol)

138. 3'-Ribonucleotide phosphohydrolase, EC 3.1.3.6
   H2O + 3'-Ribonucleotide => Phosphate + H+ + Ribonucleoside  (cytosol)

139. 4-Hydroxy-L-glutamate:2-oxoglutarate aminotransferase, EC 2.6.1.23, 2.6.1.1
   2-Oxoglutarate + 4-Hydroxy-L-glutamate <=> L-Glutamate + 4-Hydroxy-2-oxoglutarate  (cytosol)

140. 10-Formyltetrahydrofolate:L-glutamate ligase (ADP-forming), EC 6.3.2.12, 6.3.2.17
   ATP + L-Glutamate + 10-Formyltetrahydrofolate => ADP + Phosphate + H+ + 10-Formyl-THF-L-glutamate  (cytosol)

141. 10-Formyltetrahydrofolyl L-glutamate:L-glutamate gamma-ligase, EC 6.3.2.17
   ATP + L-Glutamate + 10-Formyl-THF-L-glutamate => ADP + Phosphate + H+ + 10-Formyl-THF-polyglutamate  (cytosol)

142. Nucleoside-2',3'-cyclic-phosphate 3'-nucleotidohydrolase, EC 3.1.4.16
   H2O + 2',3'-Cyclic nucleotide => Nucleoside 3'-phosphate  (cytosol)

143. Hydrogen selenide:NADP+ oxidoreductase, EC 1.8.1.2
   4 NADPH + 2 H+ + Selenite => 3 H2O + 4 NADP + Selenide  (cytosol)

144. Galactosylglycerol galactohydrolase, EC 3.2.1.23
   H2O + Galactosylglycerol => Glycerol + Galactose  (cytosol)

145. Digalactosylceramide galactohydrolase, EC 3.2.1.22
   H2O + Digalactosylceramide => Galactose + Cerebroside  (cytosol)

146. N-Acetylmuramoyl-Ala amidohydrolase, EC 3.5.1.28
   H2O + N-Acetylmuramoyl-Ala <=> L-Alanine + N-Acetyl-D-muramoate  (cytosol)

147. N-Acetylmuramoyl-Ala amidohydrolase, EC 3.5.1.28
   H2O + N-Acetylmuramoyl-Ala <=> L-Alanine + N-Acetylmuramate  (cytosol)

148. Trihexosylceramide N-acetylhexosaminohydrolase, EC 3.2.1.52
   H2O + Globoside => N-Acetyl-D-chondrosamine + Trihexosylceramide  (cytosol)

149. 3-Phospho-D-erythronate hydro-lyase, EC 4.2.1.11
   3-Phospho-D-erythronate <=> H2O + Phosphoenol-4-deoxy-3-tetrulosonate  (cytosol)

150. Glycodeoxycholate amidohydrolase, EC 3.5.1.24
   H2O + Glycodeoxycholate <=> Glycine + Deoxycholate  (cytosol)

151. Succinyl-CoA:glycine C-succinyl-transferase(decarboxylating), EC 2.3.1.37
   Glycine + Succinyl-CoA <=> CoA + 2-Amino-3-oxoadipate  (cytosol)

152. Succinyl-CoA:glycine C-succinyl-transferase(decarboxylating), EC 2.3.1.37
   H+ + 2-Amino-3-oxoadipate => CO2 + 5-Aminolevulinate  (cytosol)

153. glycine-cleavage complex (lipoamide), mitochondrial, EC 1.4.4.2
   Glycine + H+ + Lipoamide <=> CO2 + S-aminomethyldihydrolipoamide  (cytosol)

154. glycine-cleavage system (lipoamide) irreversible, mitochondrial, EC 2.1.2.10
   Tetrahydrofolate + S-aminomethyldihydrolipoamide <=> NH3 + 5-10-Methylenetetrahydrofolate + Dihydrolipoamide  (cytosol)

155. TMDSf, EC 2.1.1.45
   5-10-Methylenetetrahydrofolate + dUMP + FMNH2 <=> FMN + Tetrahydrofolate + dTMP  (cytosol)

156. 5,6,7,8-Tetrahydrofolate:NAD+ oxidoreductase, EC 1.5.1.3
   NAD + Tetrahydrofolate => NADH + 3 H+ + Folate  (cytosol)

157. 5,6,7,8-Tetrahydrofolate:NADP+ oxidoreductase, EC 1.5.1.3
   NADP + Tetrahydrofolate => NADPH + 3 H+ + Folate  (cytosol)

158. Dihydrolipoamide:NAD+ oxidoreductase, EC 1.8.1.4
   NAD + Dihydrolipoamide <=> NADH + H+ + Lipoamide  (cytosol)

159. 2-oxoglutarate:[dihydrolipoyllysine-residue, EC 1.2.4.2
   2-Oxoglutarate + H+ + Lipoamide => CO2 + S-Succinyldihydrolipoamide  (cytosol)

160. 2-Oxoadipate:lipoamde 2-oxidoreductase(decarboxylating and, EC 1.2.4.2
   H+ + Lipoamide + 2-Oxoadipate => CO2 + S-Glutaryldihydrolipoamide  (cytosol)

161. Glutaryl-CoA:dihydrolipoamide S-succinyltransferase, EC 2.3.1.61
   Glutaryl-CoA + Dihydrolipoamide <=> CoA + S-Glutaryldihydrolipoamide  (cytosol)

162. acetyl-phosphate ammonia:thioredoxin disulfide, EC 1.21.4.2
   Phosphate + Glycine + 2 H+ + trdrd => H2O + NH3 + Acetylphosphate + trdox  (cytosol)

163. acetyl-phosphate methylamine:thioredoxin disulfide, EC 1.21.4.3
   H2O + Methanamine + Acetylphosphate + trdox <=> Phosphate + 2 H+ + Sarcosine + trdrd  (cytosol)

164. cysteine synthase (Thiosulfate), EC 4.2.99.8, 2.5.1.47, 2.5.1.49
   H2S2O3 + O-Acetyl-L-serine + trdrd => Acetate + Sulfite + L-Cysteine + trdox  (cytosol)

165. O-Acetylhomoserine succinate-lyase (adding cysteine), EC 2.5.1.48
   Selenocysteine + O-Acetylhomoserine <=> Acetate + H+ + Selenocystathionine  (cytosol)

166. Selenocystathionine Lysteine-lyase (deaminating), EC 4.4.1.1
   H2O + Selenocystathionine <=> NH3 + 2-Oxobutyrate + Selenocysteine  (cytosol)

167. 2-oxobutanoate:ferredoxin 2-oxidoreductase (CoA-propionylating), EC 1.2.7.1, 1.2.7.2
   CoA + 2-Oxobutyrate + Oxidizedferredoxin <=> CO2 + H+ + Propionyl-CoA + Reducedferredoxin  (cytosol)

168. 3-(indol-3-yl)pyruvate:ferredoxin oxidoreductase, EC 1.2.7.8
   CO2 + H+ + S-2-(Indol-3-yl)acetyl-CoA + Reducedferredoxin => CoA + Indolepyruvate + Oxidizedferredoxin  (cytosol)

169. peptide-L-methionine:thioredoxin-disulfide S-oxidoreductase, EC 1.8.4.11
   H2O + trdox + Peptide-L-methionine <=> trdrd + Peptide-L-methionine (S)-S-oxide  (cytosol)

170. 2'-Deoxyribonucleoside diphosphate:oxidized-thioredoxin, EC 1.17.4.1
   trdrd + Ribonucleoside diphosphate => H2O + 2'-Deoxyribonucleoside diphosphate + trdox  (cytosol)

171. L-methionine:thioredoxin-disulfide S-oxidoreductase, EC 1.8.4.11, 1.8.4.13
   H2O + L-Methionine + trdox <=> trdrd + L-Methionine (S)-S-oxide  (cytosol)

172. peptide-methionine:thioredoxin-disulfide S-oxidoreductase, EC 1.8.4.12
   H2O + trdox + Peptide-L-methionine <=> trdrd + Peptide-L-methionine (R)-S-oxide  (cytosol)

173. L-methionine:thioredoxin-disulfide S-oxidoreductase [L-methionine, EC 1.8.4.14
   H2O + L-Methionine + trdox <=> trdrd + L-Methionine (R)-S-oxide  (cytosol)

174. acetyl-phosphate trimethylamine:thioredoxin disulfide, EC 1.21.4.4
   Phosphate + 2 H+ + BET + trdrd => H2O + Acetylphosphate + (CH3)3N + trdox  (cytosol)

175. Taurodeoxycholate amidohydrolase, EC 3.5.1.24
   H2O + Taurodeoxycholate <=> Taurine + Deoxycholate  (cytosol)

176. 1-(1-Alkenyl)-sn-glycero-3-phosphocholine acylhydrolase, EC 3.1.1.5
   H2O + 1-Alkenylglycerophosphocholine => H+ + Glycerophosphocholine + Alkenate  (cytosol)

177. ATP:L-methione S-adenosyltransferase, EC 2.5.1.6
   H2O + ATP + Selenomethionine <=> Phosphate + PPi + Se-Adenosylselenomethionine  (cytosol)

178. rxn03282, EC 1.1.1.1
   NAD + 5beta-Cholestane-3alpha,7alpha,26-triol <=> NADH + H+ + 3alpha,7alpha-Dihydroxy-5beta-cholestan-26-al  (cytosol)

179. 3alpha,7alpha-Dihydroxy-5beta-cholestan-26-al:NAD+ oxidoreductase, EC 1.2.1.3
   H2O + NAD + 3alpha,7alpha-Dihydroxy-5beta-cholestan-26-al => NADH + 2 H+ + 3alpha,7alpha-Dihydroxy-5beta-cholestanate  (cytosol)

180. Bilirubin beta-diglucuronide glucuronosohydrolase, EC 3.2.1.31
   2 H2O + 4 H+ + Bilirubin-bisglucuronoside => 2 Glucuronate + D-Urobilinogen  (cytosol)

181. Bilirubin beta-diglucuronide glucuronosohydrolase, EC 1.-.-.-, 3.2.1.31
   2 H2O + 6 H+ + Bilirubin-bisglucuronoside + Donor <=> 2 Glucuronate + D-Urobilinogen + Oxidized donor  (cytosol)

182. Undecaprenyl-diphospho-N-acetylmuramoyl-(N-acetylglucosamine)-, EC 6.3.1.2
   ATP + NH3 + Undecaprenyl-diphospho-N-acetylmuramoyl--N-acetylglucosamine-L-ala-D-glu-meso-2-6-diaminopimeloyl-D-ala-D-ala => ADP + Phosphate + H+ + Undecaprenyl-diphospho-N-acetylmuramoyl-(N-acetylglucosamine)-L-alanyl-D-glutaminyl-meso-2,6-diaminopimeloyl-D-alanyl-D-alanine  (cytosol)

183. Gal-beta1->3GalNAc-beta1->4Gal-beta1->4Glc-beta1->1'Cer, EC 3.2.1.23
   H2O + GA1 => Galactose + GA2  (cytosol)

184. beta-D-Galactosyl-1,4-beta-D-glucosylceramide, EC 3.2.1.52
   H2O + GA2 => N-Acetyl-D-chondrosamine + LacCer  (cytosol)

185. Mercaptoethanol:cyanide sulfurtransferase, EC 2.8.1.2
   HCN + Thioglycol <=> H+ + Ethanol + Thiocyanate  (cytosol)

186. rxn03548, EC 1.1.1.1
   trans-3-Chloro-2-propene-1-ol => 2 H+ + 3-Chloroallyl aldehyde  (cytosol)

187. rxn03549, EC 1.1.1.1
   cis-3-Chloro-2-propene-1-ol => 2 H+ + 3-Chloroallyl aldehyde  (cytosol)

188. beta-D-Galactopyranosyl-(13)-N-acetyl-D-hexosamine:phosphate, EC 2.4.1.211
   Phosphate + H+ + Lacto-N-biose <=> N-Acetyl-D-glucosamine + D-Galactose 1-phosphate  (cytosol)